Thiamine diphosphate biosynthesis in Flavilitoribacter nigricans DSM 23189 = NBRC 102662

Class: Cofactor biosynthesis. Proteins placed by automatic annotation (unreviewed entries).

Sub-pathway: thiamine diphosphate from thiamine phosphate
Step 1 of 1: thiamine-phosphate kinase (EC 2.7.4.16). Genes: thiL (CRP01_22255, A0A2D0N7B5)
  thiamine phosphate + ATP = thiamine diphosphate + ADP [RHEA:15913]
